UMP biosynthesis via salvage pathway in Arthrobacter pityocampae

Class: Pyrimidine metabolism. Proteins placed by automatic annotation (unreviewed entries).

Sub-pathway: UMP from uracil
Step 1 of 1: uracil phosphoribosyltransferase (EC 2.4.2.9). Genes: upp (C4K88_14445, A0A2S5IUC0)
  UMP + diphosphate = 5-phospho-alpha-D-ribose 1-diphosphate + uracil [RHEA:13017]
